IMP biosynthesis via de novo pathway in Streptomyces adustus

Class: Purine metabolism. Proteins placed by automatic annotation (unreviewed entries).

Sub-pathway: IMP from 5-formamido-1-(5-phospho-D-ribosyl)imidazole-4-carboxamide
Step 1 of 1: IMP cyclohydrolase (EC 3.5.4.10); phosphoribosylaminoimidazolecarboxamide formyltransferase (EC 2.1.2.3). Genes: purH (FNH09_32970, A0A5N8VMA2)
  IMP + H2O = 5-formamido-1-(5-phospho-D-ribosyl)imidazole-4-carboxamide [RHEA:18445]
  (6R)-10-formyltetrahydrofolate + 5-amino-1-(5-phospho-beta-D-ribosyl)imidazole-4-carboxamide = 5-formamido-1-(5-phospho-D-ribosyl)imidazole-4-carboxamide + (6S)-5,6,7,8-tetrahydrofolate [RHEA:22192]

Sub-pathway: N(1)-(5-phospho-D-ribosyl)glycinamide from 5-phospho-alpha-D-ribose 1-diphosphate
Step 1 of 2: amidophosphoribosyltransferase (EC 2.4.2.14). Genes: purF (FNH09_29800, A0A5N8VKA7)
  5-phospho-beta-D-ribosylamine + L-glutamate + diphosphate = 5-phospho-alpha-D-ribose 1-diphosphate + L-glutamine + H2O [RHEA:14905]
Step 2 of 2: phosphoribosylamine--glycine ligase (EC 6.3.4.13). Genes: purD (FNH09_44970, A0A5N8VS41)
  5-phospho-beta-D-ribosylamine + glycine + ATP = N(1)-(5-phospho-beta-D-ribosyl)glycinamide + ADP + phosphate + H(+) [RHEA:17453]

Sub-pathway: N(2)-formyl-N(1)-(5-phospho-D-ribosyl)glycinamide from N(1)-(5-phospho-D-ribosyl)glycinamide (10-formyl THF route)
Step 1 of 1: phosphoribosylglycinamide formyltransferase 1 (EC 2.1.2.2). Genes: purN (FNH09_32975, A0A5N8VKS8)
  N(1)-(5-phospho-beta-D-ribosyl)glycinamide + (6R)-10-formyltetrahydrofolate = N(2)-formyl-N(1)-(5-phospho-beta-D-ribosyl)glycinamide + (6S)-5,6,7,8-tetrahydrofolate + H(+) [RHEA:15053]

Sub-pathway: 5-amino-1-(5-phospho-D-ribosyl)imidazole from N(2)-formyl-N(1)-(5-phospho-D-ribosyl)glycinamide
Step 1 of 2: phosphoribosylformylglycinamidine synthase (EC 6.3.5.3). Genes: purS (FNH09_29775, A0A5N8VKN0), purL (FNH09_29785, A0A5N8VMF6)
  N(2)-formyl-N(1)-(5-phospho-beta-D-ribosyl)glycinamide + L-glutamine + ATP + H2O = 2-formamido-N(1)-(5-O-phospho-beta-D-ribosyl)acetamidine + L-glutamate + ADP + phosphate + H(+) [RHEA:17129]
Step 1 of 2: phosphoribosylformylglycinamidine synthase (EC 6.3.5.3); glutaminase (EC 3.5.1.2). Genes: purQ (FNH09_29780, A0A5N8VJ87)
  N(2)-formyl-N(1)-(5-phospho-beta-D-ribosyl)glycinamide + L-glutamine + ATP + H2O = 2-formamido-N(1)-(5-O-phospho-beta-D-ribosyl)acetamidine + L-glutamate + ADP + phosphate + H(+) [RHEA:17129]
  L-glutamine + H2O = L-glutamate + NH4(+) [RHEA:15889]
Step 2 of 2: phosphoribosylformylglycinamidine cyclo-ligase (EC 6.3.3.1). Genes: purM (FNH09_29805, A0A5N8VJ95)
  2-formamido-N(1)-(5-O-phospho-beta-D-ribosyl)acetamidine + ATP = 5-amino-1-(5-phospho-beta-D-ribosyl)imidazole + ADP + phosphate + H(+) [RHEA:23032]

Sub-pathway: 5-amino-1-(5-phospho-D-ribosyl)imidazole-4-carboxylate from 5-amino-1-(5-phospho-D-ribosyl)imidazole (N5-CAIR route)
Step 1 of 2: 5-(carboxyamino)imidazole ribonucleotide synthase (EC 6.3.4.18). Genes: purK (FNH09_40725, A0A5N8VPS7)
  5-amino-1-(5-phospho-beta-D-ribosyl)imidazole + hydrogencarbonate + ATP = 5-carboxyamino-1-(5-phospho-D-ribosyl)imidazole + ADP + phosphate + 2 H(+) [RHEA:19317]
Step 2 of 2: 5-(carboxyamino)imidazole ribonucleotide mutase (EC 5.4.99.18). Genes: purE (FNH09_40730, A0A5N8VR97)
  5-carboxyamino-1-(5-phospho-D-ribosyl)imidazole + H(+) = 5-amino-1-(5-phospho-D-ribosyl)imidazole-4-carboxylate [RHEA:13193]

Sub-pathway: 5-amino-1-(5-phospho-D-ribosyl)imidazole-4-carboxamide from 5-amino-1-(5-phospho-D-ribosyl)imidazole-4-carboxylate
Step 1 of 2: phosphoribosylaminoimidazolesuccinocarboxamide synthase (EC 6.3.2.6). Genes: purC (FNH09_29730, A0A5N8VK95)
  5-amino-1-(5-phospho-D-ribosyl)imidazole-4-carboxylate + L-aspartate + ATP = (2S)-2-[5-amino-1-(5-phospho-beta-D-ribosyl)imidazole-4-carboxamido]succinate + ADP + phosphate + 2 H(+) [RHEA:22628]
Step 2 of 2: adenylosuccinate lyase (EC 4.3.2.2). Genes: FNH09_10810 (A0A5N8V9R7)
  (2S)-2-[5-amino-1-(5-phospho-beta-D-ribosyl)imidazole-4-carboxamido]succinate = 5-amino-1-(5-phospho-beta-D-ribosyl)imidazole-4-carboxamide + fumarate [RHEA:23920]
  N(6)-(1,2-dicarboxyethyl)-AMP = fumarate + AMP [RHEA:16853]

Sub-pathway: formate from 10-formyl-5,6,7,8-tetrahydrofolate
Step 1 of 1: formyltetrahydrofolate deformylase (EC 3.5.1.10). Genes: purU (FNH09_10430, A0A5N8VCI9)
  (6R)-10-formyltetrahydrofolate + H2O = (6S)-5,6,7,8-tetrahydrofolate + formate + H(+) [RHEA:19833]
